Pathway: Sphingolipid metabolism - Pedobacter heparinus
KEGG pathway phe00600
Organism: Pedobacter heparinus (Prokaryotes > Bacteria > Bacteroidota > Pedobacter)
The steps and any description are KEGG's general ones. This genome's genes are matched to them by orthology.
Class: Metabolism > Lipid metabolism

Reactions
* Digalactosylceramide => Galactosylceramide. Digalactosylceramide + H2O <=> Galactosylceramide + D-Galactose (R04019, EC 3.2.1.22). Catalysed by alpha-galactosidase: Phep_1706, Phep_1839, Phep_0715, Phep_2885, Phep_2887.
* Sulfatide => Galactosylceramide. Sulfatide + H2O <=> Galactosylceramide + Sulfate (R04856, EC 3.1.6.8). Catalysed by arylsulfatase A: Phep_2890, Phep_2831, Phep_3852.
* Lactosylceramide => Glucosylceramide. Lactosylceramide + H2O <=> Glucosylceramide + D-Galactose (R03355, EC 3.2.1.23). Catalysed by beta-galactosidase: Phep_2717, Phep_2757, Phep_1292, Phep_1294, Phep_2816, Phep_2700.
* Lactosylceramide sulfate => Lactosylceramide. Lactosylceramide sulfate + H2O <=> Lactosylceramide + Sulfate (R12961, EC 3.1.6.8). Catalysed by arylsulfatase A: Phep_2890, Phep_2831, Phep_3852.
* Gangliotriaosylceramide-II3 sulfate => Lactosylceramide sulfate. Gangliotriaosylceramide-II3 sulfate + H2O <=> Lactosylceramide sulfate + N-Acetyl-D-galactosamine (R12963, EC 3.2.1.52). Catalysed by hexosaminidase: Phep_2279, Phep_0434, Phep_2638, Phep_1388, Phep_3112, Phep_1175, Phep_1614, Phep_2718, Phep_3656, Phep_3399.
* GM4 => Galactosylceramide. Galactosylceramide + N-Acetylneuraminate <=> GM4 + H2O (R04018, EC 3.2.1.18). Catalysed by sialidase-1: Phep_1703, Phep_2214, Phep_2216, Phep_2223, Phep_2227, Phep_3577, Phep_3253.
* Globoside => alpha-D-Galactosyl-(1->4)-beta-D-galactosyl-(1->4)-beta-D-glucosyl-(1<->1)-ceramide. alpha-D-Galactosyl-(1->4)-beta-D-galactosyl-(1->4)-beta-D-glucosyl-(1<->1)-ceramide + N-Acetyl-D-galactosamine <=> Globoside + H2O (R04184, EC 3.2.1.52). Catalysed by hexosaminidase: Phep_2279, Phep_0434, Phep_2638, Phep_1388, Phep_3112, Phep_1175, Phep_1614, Phep_2718, Phep_3656, Phep_3399.
* alpha-D-Galactosyl-(1->4)-beta-D-galactosyl-(1->4)-beta-D-glucosyl-(1<->1)-ceramide => Lactosylceramide. alpha-D-Galactosyl-(1->4)-beta-D-galactosyl-(1->4)-beta-D-glucosyl-(1<->1)-ceramide + H2O <=> D-Galactose + Lactosylceramide (R03618, EC 3.2.1.22). Catalysed by alpha-galactosidase: Phep_1706, Phep_1839, Phep_0715, Phep_2885, Phep_2887.
* N-Acetyl-D-galactosaminyl-(N-acetylneuraminyl)-D-galactosyl-D-glucosylceramide => GM3. N-Acetyl-D-galactosaminyl-(N-acetylneuraminyl)-D-galactosyl-D-glucosylceramide + H2O <=> GM3 + N-Acetyl-D-galactosamine (R04586, EC 3.2.1.52). Catalysed by hexosaminidase: Phep_2279, Phep_0434, Phep_2638, Phep_1388, Phep_3112, Phep_1175, Phep_1614, Phep_2718, Phep_3656, Phep_3399.
* GM3 => Lactosylceramide. Lactosylceramide + N-Acetylneuraminate <=> GM3 + H2O (R03491, EC 3.2.1.18). Catalysed by sialidase-1: Phep_1703, Phep_2214, Phep_2216, Phep_2223, Phep_2227, Phep_3577, Phep_3253.
* GA2 => Lactosylceramide. GA2 + H2O <=> Lactosylceramide + N-Acetyl-D-galactosamine (R03492, EC 3.2.1.52). Catalysed by hexosaminidase: Phep_2279, Phep_0434, Phep_2638, Phep_1388, Phep_3112, Phep_1175, Phep_1614, Phep_2718, Phep_3656, Phep_3399.
